(E,E)-4,8,12-trimethyltrideca-1,3,7,11-tetraene biosynthesis

Organism: Boechera stricta
Source: BstrictaCyc enzyme list, placed on PMN pathways by enzyme name (computationally predicted pathway/genome database)

Identifier: PWY-6668
Synonyms: TMTT biosynthesis
Pathway class: Terpenoid Biosynthesis
Evidence in the reference record: experimental
References: PMID 16786318, 18398052, 10952311

Summary (from the reference record of this pathway):
General Background 4,8,12-trimethyl-1,3,7,11-tridecatetraene (TMTT) is a volatile homoterpene implicated in attracting pollinators or defending against heribivores in many plant species including Phaseolus lunatus (lima bean), Arabidopsis thaliana col, and Solanum lycopersicum (tomato) [PMID 18842097, 21088219, 10952311, 16786318, 11710601]. In some cases, this volatile compound can participate in tritrophic interactions. For example, in Arabidopsis thaliana col leaf damage by the specialist herbivore pest Pieris rapae can lead to TMTT production which then attracts the parasitoid wasp Cotesia rubecula to feed on P. rapae larvae and to reduce herbivore-induced damage [PMID 11710601]. About This Pathway The GGPP isoprenoid precursor to this pathway is first acted on by a terpene synthase to form (E,E)-geranyllinalool. TMTT is synthesized next through the activity of a cytochrome p450 monooxygenase, but, the exact mechanism of enzyme action is still being investigated. For instance, it is possible that CYP82G1, a p450 enzyme from Arabidopsis, may promote the direct transformation of (E,E)-geranyllinalool to TMTT with the concomittant release of but-1-en-3-one as depicted in this pathway diagram. However, this reaction is labeled a "hypothetical" because the formation of but-1-en-3-one has not been detected in yeast overexpressing CYP82G1. It is also possible that a two-step conversion may occur that includes the formation of intermediate C-18 compound (E,E)-farnesylacetone, but this intermediate has also not been observed in yeast studies using CYP82G1 nor did it act as a good substrate for that enzyme [PMID 21088219]. However, (E,E)-farnesylacetone has been detected to exist in numerous plant species such as Commiphora parvifolia and Salvia hierosolymitana [PMID 20335939, 19935471]. Several researchers have examined this (E,E)-geranyllinalool to TMTT chemical conversion in different plants (see refs in [PMID 21088219]), but further work will be required to clarify the exact manner in which the final step of this pathway is executed. Several lines of evidence suggest that multiple layers of regulation contribute to the control of CYP82G1 and the biosynthesis of TMTT. For example, GES and CYP82G1 both have increased transcript levels in response to treatment with a fungal peptide elicitor [PMID 21088219]. Also, interestingly, mutants that lack CYP82G1 fail to make TMTT but do not accumulate its precursor (E,E)-geranyllinalool suggesting that some sort of feedback inhibition may control the flux into this pathway [PMID 21088219]. In addition, TMTT production depends, in an unknown way, on the jasmonate-signalling associated F-box protein COI1 [PMID 21088219].

Reactions in order:
1. geranylgeranyl diphosphate + H2O => (E,E)-geranyllinalool + diphosphate (EC 4.2.3.144; RXN-10441)
   enzyme: (E,E)-geranyllinalool synthase, encoded by Bostr.10040s0087, Bostr.10040s0088
2. H+ + (E,E)-geranyllinalool + NADPH + dioxygen => 4,8,12-trimethyl-1,3,7,11-tridecatetraene + but-1-en-3-one + NADP+ + 2 H2O (EC 1.14.14.58; RXN-8620)
   enzyme: TMTT synthase, encoded by Bostr.19424s0114

Genes (3): Bostr.10040s0087, Bostr.10040s0088, Bostr.19424s0114
